Galactose metabolism in Cyclobacterium qasimii

Class: Carbohydrate metabolism. Proteins placed by automatic annotation (unreviewed entries).

Member: UDP-glucose 4-epimerase (EC 5.1.3.2). Genes: CQA01_27280 (A0A512CDB3)
  UDP-alpha-D-glucose = UDP-alpha-D-galactose [RHEA:22168]
